Clusters of the STRING functional association network
Organism: Brenneria goodwinii

Styrene degradation, and Phenol-containing compound catabolic process: CPR14056.1, CPR14057.1, CPR14058.1, CPR14059.1, CPR14060.1, CPR14205.1, CPR15827.1, CPR17331.1, CPR18627.1, CPR21255.1, CPR21632.1
Phenol-containing compound catabolic process, and Propionate catabolic process: CPR14057.1, CPR14058.1, CPR14059.1, CPR14060.1, CPR14205.1
Styrene degradation: CPR15827.1, CPR17331.1, CPR18627.1, CPR21255.1, CPR21632.1
Mixed, incl. Elongation factor, and Methyltransferase HemK-like: CPR16581.1, efp, CPR16584.1, CPR16595.1, epmA, CPR18304.1, prmB, mepA, CPR18310.1, CPR18312.1
Mixed, incl. Acetate transport, and Protein of unknown function DUF485: CPR14320.1, actP, CPR16760.1, CPR16762.1, CPR16763.1, CPR18603.1, CPR18604.1, CPR18606.1, CPR18608.1, CPR18610.1, CPR18612.1, CPR18614.1, CPR18616.1, CPR19829.1, ActP, CPR19832.1, CPR19834.1
Mixed, incl. Methyltransferase HemK-like, and Sulfite exporter TauE/SafE: CPR18304.1, prmB, mepA, CPR18310.1, CPR18312.1
Acetate transport, and Protein of unknown function DUF485: CPR14320.1, actP, CPR16760.1, CPR16762.1, CPR16763.1
Mixed, incl. Thiamine-monophosphate kinase-like, and Nitrilase activity: CPR18604.1, CPR18606.1, CPR18608.1, CPR18610.1, CPR18612.1
Mixed, incl. Branched-chain amino acid transmembrane transporter activity, and Nickel cation binding: CPR14153.1, CPR14154.1, CPR14155.1, CPR14156.1, CPR14157.1, CPR14158.1, CPR15133.1, CPR15134.1, LivM, livG, livF, CPR15155.1, ureG, ureF, ureE, ureC, ureB, ureA, ureD, CPR16250.1, CPR16254.1, CPR16956.1, CPR16957.1, CPR16959.1, livG-2, CPR16962.1, CPR17327.1, CPR17329.1, CPR17333.1, CPR17335.1, CPR17336.1, CPR17337.1, CPR17339.1
Mixed, incl. Branched-chain amino acid transmembrane transporter activity, and Periplasmic binding protein domain: CPR14153.1, CPR14154.1, CPR14155.1, CPR14156.1, CPR14157.1, CPR15133.1, CPR15134.1, LivM, livG, livF, CPR15155.1, CPR16956.1, CPR16957.1, CPR16959.1, livG-2, CPR16962.1, CPR17327.1, CPR17329.1, CPR17333.1, CPR17335.1, CPR17336.1, CPR17337.1, CPR17339.1
Branched-chain amino acid transmembrane transporter activity, and Leucine binding: CPR14153.1, CPR14154.1, CPR14155.1, CPR14156.1, CPR14157.1, CPR15133.1, CPR15134.1, LivM, livG, livF, CPR16956.1, CPR16957.1, CPR16959.1, livG-2, CPR16962.1
Branched-chain amino acid transmembrane transporter activity, and Leucine binding: CPR15133.1, CPR15134.1, LivM, livG, livF, CPR16956.1, CPR16957.1, CPR16959.1, livG-2, CPR16962.1
Branched-chain amino acid transmembrane transporter activity, and Leucine binding: CPR16956.1, CPR16957.1, CPR16959.1, livG-2, CPR16962.1
Mixed, incl. Branched-chain amino acid ATP-binding cassette transporter, C-terminal, and Leucine binding: CPR15133.1, CPR15134.1, LivM, livG, livF
Branched-chain amino acid transmembrane transporter activity, and Leucine binding: CPR14153.1, CPR14154.1, CPR14155.1, CPR14156.1, CPR14157.1
Branched-chain amino acid transmembrane transporter activity, and Periplasmic binding protein domain: CPR17333.1, CPR17335.1, CPR17336.1, CPR17337.1, CPR17339.1
Urea metabolic process, and Nickel insertion: ureG, ureF, ureE, ureC, ureB, ureA, ureD
Mixed, incl. Elongation factor P, C-terminal, and Nitrogenous compound fermentation: CPR16581.1, efp, CPR16584.1, CPR16595.1, epmA
Mixed, incl. DNA breaking-rejoining enzyme, catalytic core, and Secretion by the type IV secretion system: CPR14077.1, CPR14244.1, CPR14528.1, CPR14529.1, CPR14530.1, CPR14532.1, CPR14541.1, CPR16606.1, CPR16608.1, CPR16670.1, CPR17257.1, CPR17594.1, CPR17596.1, CPR18186.1, CPR18222.1, CPR18944.1, CPR18953.1, CPR18955.1, CPR18957.1, CPR18969.1, CPR18971.1, CPR18973.1, CPR18975.1, CPR18978.1, CPR18979.1, CPR18981.1, CPR18983.1, CPR18985.1, CPR18987.1, CPR18989.1, CPR18990.1, CPR18992.1, CPR18994.1, CPR18996.1, CPR18998.1, CPR19000.1, CPR19001.1, CPR19003.1, CPR19005.1, CPR19007.1, CPR19009.1, CPR19020.1, mtfA, CPR20535.1, CPR20537.1, CPR20538.1, CPR20540.1, CPR20542.1, CPR20544.1, CPR20546.1
Mostly uncharacterized, incl. Secretion by the type IV secretion system, and Positive regulation of biological process: CPR14532.1, CPR17257.1, CPR18186.1, CPR18944.1, CPR18953.1, CPR18955.1, CPR18957.1, CPR18969.1, CPR18971.1, CPR18973.1, CPR18975.1, CPR18978.1, CPR18979.1, CPR18981.1, CPR18983.1, CPR18985.1, CPR18987.1, CPR18989.1, CPR18990.1, CPR18992.1, CPR18994.1, CPR18996.1, CPR18998.1, CPR19000.1, CPR19001.1, CPR19003.1, CPR19005.1, CPR19007.1, CPR19009.1, CPR20535.1, CPR20537.1, CPR20538.1, CPR20540.1, CPR20542.1, CPR20544.1, CPR20546.1
Mixed, incl. Secretion by the type IV secretion system, and Positive regulation of biosynthetic process: CPR14532.1, CPR17257.1, CPR18186.1, CPR18944.1, CPR18953.1, CPR18955.1, CPR18957.1, CPR18969.1, CPR18971.1, CPR18973.1, CPR18975.1, CPR18978.1, CPR18979.1, CPR18981.1, CPR18983.1, CPR18985.1, CPR18987.1, CPR18989.1, CPR18990.1, CPR18992.1, CPR18994.1, CPR18996.1, CPR18998.1, CPR19000.1, CPR19001.1, CPR19003.1, CPR19005.1, CPR19007.1, CPR19009.1
Mixed, incl. Secretion by the type IV secretion system, and Zinc finger, C4 DksA/TraR-type: CPR14532.1, CPR17257.1, CPR18186.1, CPR18944.1, CPR18969.1, CPR18971.1, CPR18973.1, CPR18975.1, CPR18978.1, CPR18979.1, CPR18981.1, CPR18983.1, CPR18985.1, CPR18987.1, CPR18989.1, CPR18990.1, CPR18992.1, CPR18994.1, CPR18996.1, CPR18998.1, CPR19000.1, CPR19001.1
Mixed, incl. Secretion by the type IV secretion system, and Transglycosylase SLT domain: CPR18969.1, CPR18971.1, CPR18973.1, CPR18975.1, CPR18978.1, CPR18979.1, CPR18981.1, CPR18983.1, CPR18985.1, CPR18987.1, CPR18989.1, CPR18990.1
Protein secretion by the type IV secretion system, and Transglycosylase SLT domain: CPR18973.1, CPR18975.1, CPR18978.1, CPR18987.1, CPR18990.1
Mixed, incl. Zinc finger, C4 DksA/TraR-type, and Integrase: CPR14532.1, CPR17257.1, CPR18186.1, CPR18944.1, CPR18996.1, CPR18998.1, CPR19000.1, CPR19001.1
Mixed, incl. NolW-like, and Kinase: CPR20535.1, CPR20537.1, CPR20538.1, CPR20540.1, CPR20542.1
Integrase, DNA-binding domain, and Metallopeptidase, catalytic domain superfamily: CPR14077.1, CPR14244.1, CPR14528.1, CPR14529.1, CPR14530.1, CPR14541.1, CPR16606.1, CPR16608.1, CPR16670.1, CPR17594.1, CPR17596.1, CPR18222.1, CPR19020.1, mtfA
Integrase, DNA-binding domain: CPR14077.1, CPR14244.1, CPR16606.1, CPR16608.1, CPR16670.1
Mixed, incl. Queuosine biosynthesis, and Elongator protein 3, MiaB family, Radical SAM: miaB, queC, thiI, tgt, queA, queF, prmA, CPR15872.1, rsmB, queG, CPR16804.1, CPR17236.1, CPR17238.1, CPR17240.1, CPR17242.1, CPR17246.1, queE, rlmN, azoR
Arm DNA-binding domain, and DNA breaking-rejoining enzyme, catalytic core: CPR14530.1, CPR14541.1, CPR17594.1, CPR17596.1, CPR18222.1
Mixed, incl. Queuosine biosynthesis, and NusB family: miaB, queC, thiI, tgt, queA, queF, prmA, rsmB, queG, CPR16804.1, queE, rlmN, azoR
Mostly uncharacterized, incl. 2-thiouracil desulfurase, and Zinc finger, C4 DksA/TraR-type: CPR17093.1, CPR17095.1, CPR18209.1, CPR18211.1, CPR18215.1, CPR18217.1, CPR18218.1, CPR19135.1, CPR19137.1, CPR19139.1, CPR19306.1, CPR19308.1
Mixed, incl. Queuosine biosynthesis protein QueC, and HNH nuclease: CPR18209.1, CPR18211.1, CPR18215.1, CPR18217.1, CPR18218.1
Mixed, incl. 2-thiouracil desulfurase, and Zinc finger, C4 DksA/TraR-type: CPR19135.1, CPR19137.1, CPR19139.1, CPR19306.1, CPR19308.1
Queuosine biosynthesis: queC, tgt, queA, queF, queE
Mixed, incl. MPN domain, and EcsC protein: CPR18188.1, CPR18190.1, CPR18192.1, CPR18194.1, CPR19539.1
Mostly uncharacterized, incl. Hydrolase activity, hydrolyzing O-glycosyl compounds, and Six-hairpin glycosidase-like superfamily: CPR14087.1, CPR14116.1, CPR14266.1, CPR14267.1, CPR14268.1, CPR14487.1, CPR14488.1, CPR14542.1, CPR14543.1, CPR14545.1, CPR14546.1, CPR14547.1, CPR14548.1, CPR15520.1, CPR15764.1, CPR15766.1, CPR15769.1, CPR16081.1, CPR17070.1, CPR17428.1, CPR17429.1, CPR17431.1, CPR17617.1, CPR17619.1, CPR17621.1, CPR17853.1, CPR18108.1, CPR18585.1, CPR18587.1, CPR18883.1, CPR18885.1, CPR18887.1, CPR19492.1, CPR19494.1, CPR19643.1, CPR19644.1, CPR19646.1, CPR19648.1, CPR19650.1, CPR19651.1, CPR19653.1, CPR19864.1, CPR19886.1, CPR19887.1, CPR19888.1, CPR19890.1, CPR19892.1, CPR19974.1, CPR19976.1, CPR19978.1, CPR19981.1, CPR19983.1, CPR20131.1, CPR20133.1, CPR20529.1, CPR20531.1
Mixed, incl. Hydrolase activity, hydrolyzing O-glycosyl compounds, and Six-hairpin glycosidase-like superfamily: CPR14087.1, CPR14116.1, CPR14266.1, CPR14267.1, CPR14268.1, CPR14487.1, CPR14488.1, CPR14542.1, CPR14543.1, CPR14545.1, CPR14546.1, CPR14547.1, CPR14548.1, CPR15764.1, CPR15766.1, CPR15769.1, CPR16081.1, CPR17070.1, CPR17428.1, CPR17429.1, CPR17431.1, CPR17853.1, CPR18108.1, CPR18585.1, CPR18587.1, CPR18883.1, CPR18885.1, CPR18887.1, CPR19492.1, CPR19494.1, CPR19643.1, CPR19644.1, CPR19646.1, CPR19864.1, CPR19886.1, CPR19887.1, CPR19888.1, CPR19890.1, CPR19892.1, CPR19974.1, CPR19976.1, CPR19978.1, CPR19981.1, CPR19983.1, CPR20131.1, CPR20133.1, CPR20529.1, CPR20531.1
Mixed, incl. Six-hairpin glycosidase-like superfamily, and Beta-lactamase: CPR14087.1, CPR14116.1, CPR14266.1, CPR14267.1, CPR14268.1, CPR14487.1, CPR14488.1, CPR15764.1, CPR15766.1, CPR15769.1, CPR16081.1, CPR17070.1, CPR17428.1, CPR17429.1, CPR17431.1, CPR17853.1, CPR18108.1, CPR18585.1, CPR18587.1, CPR19492.1, CPR19494.1, CPR19864.1, CPR19886.1, CPR19887.1, CPR19888.1, CPR19890.1, CPR19892.1, CPR19974.1, CPR19976.1, CPR19978.1, CPR19981.1, CPR19983.1, CPR20529.1, CPR20531.1
Mixed, incl. Glycosyl Hydrolase Family 88, and Hydrolase activity, hydrolyzing O-glycosyl compounds: CPR14266.1, CPR14267.1, CPR14268.1, CPR14487.1, CPR14488.1, CPR15764.1, CPR15766.1, CPR15769.1, CPR16081.1, CPR17070.1, CPR17428.1, CPR17429.1, CPR17431.1, CPR17853.1, CPR19864.1, CPR19886.1, CPR19887.1, CPR19888.1, CPR19890.1, CPR19892.1, CPR20529.1, CPR20531.1
